Lipoprotein biosynthesis (signal peptide cleavage) in Boseongicola aestuarii

Class: Protein modification. Proteins placed by automatic annotation (unreviewed entries).

Other members. Genes: lspA (BOA8489_02664, A0A238J1F6)
